A KEGG organism pathway
Organism: Terrisporobacter petrolearius (Prokaryotes > Bacteria > Clostridia > Terrisporobacter)
Derived from the reference map by orthology, which does not show that the pathway is active here.

[Reactions]
  L-Tyrosine <=> 3-(4-Hydroxyphenyl)pyruvate. L-Tyrosine + 2-Oxoglutarate <=> 3-(4-Hydroxyphenyl)pyruvate + L-Glutamate (R00734, EC 2.6.1.1, 2.6.1.9). Catalysed by aspartate aminotransferase: TPHSE_12450, TPHSE_28340; histidinol-phosphate aminotransferase: hisC_1 (TPHSE_24240).
  3,4-Dihydroxyphenylethyleneglycol <=> 3,4-Dihydroxymandelaldehyde. 3,4-Dihydroxyphenylethyleneglycol + NAD+ <=> 3,4-Dihydroxymandelaldehyde + NADH + H+ (R04880, EC 1.1.1.1). Catalysed by acetaldehyde dehydrogenase / alcohol dehydrogenase: adhE_1 (TPHSE_31110), adhE_2 (TPHSE_31160).

This pathway is Tyrosine metabolism - Terrisporobacter petrolearius.
KEGG pathway tpet00350
Class: Metabolism > Amino acid metabolism
